Organism: Solanum lycopersicum
Source: MapMan bin assignment (PLAZA 5.0)

Genes assigned to this bin (3):
- psbZ (photosystem II protein Z)
- Solyc10g017950.2
- Solyc11g050770.1

MapMan bin: Photosynthesis > photophosphorylation > photosystem II > PS-II complex > component PsbZ
Identifier: 1.1.1.2.14
Parent bin: Photosynthesis > photophosphorylation > photosystem II > PS-II complex
